Organism: Candidatus Protofrankia datiscae Dg1, genome GCF_000177615.2 (Actinomycetota); 11 of 16 orthologous groups of one pathway present.

- GltA, Citrate synthase (COG0372; EC 2.3.3.16): FSYMDG_RS01260 (WP_043604402.1, 364 aa), FSYMDG_RS01270 (WP_013871820.1, 455 aa)
  oxaloacetate + acetyl-CoA + H2O = citrate + CoA + H(+)
- AcnA, Aconitase A (COG1048; EC 4.2.1.3): FSYMDG_RS10655 (WP_013873515.1, 934 aa)
  citrate = D-threo-isocitrate
- IcdM, Isocitrate dehydrogenase (COG2838; EC 1.1.1.42): FSYMDG_RS09350 (WP_013873302.1, 739 aa)
  D-threo-isocitrate + NADP(+) = 2-oxoglutarate + CO2 + NADPH
- LeuB, Isocitrate dehydrogenase (COG0473; EC 1.1.1.42): FSYMDG_RS18495 (WP_013874911.1, 346 aa)
  D-threo-isocitrate + NADP(+) = 2-oxoglutarate + CO2 + NADPH
- SucA, 2-oxoglutarate dehydrogenase complex, dehydrogenase (E1) component (COG0567; EC 1.2.4.2): FSYMDG_RS04845 (WP_013872472.1, 1251 aa)
  N(6)-[(R)-lipoyl]-L-lysyl-[protein] + 2-oxoglutarate + H(+) = N(6)-[(R)-S(8)-succinyldihydrolipoyl]-L-lysyl-[protein] + CO2
- SucD, Succinyl-CoA synthetase, alpha subunit (COG0074; EC 6.2.1.5): FSYMDG_RS19165 (WP_013875046.1, 291 aa)
  succinate + ATP + CoA = succinyl-CoA + ADP + phosphate
- SucC, Succinyl-CoA synthetase, beta subunit (COG0045; EC 6.2.1.5): FSYMDG_RS19170 (WP_013875047.1, 388 aa)
  succinate + ATP + CoA = succinyl-CoA + ADP + phosphate
- SdhA, Succinate dehydrogenase, flavoprotein subunit (COG1053; EC 1.3.5.1): FSYMDG_RS04875 (WP_013872478.1, 584 aa), FSYMDG_RS06980 (WP_013872865.1, 689 aa), FSYMDG_RS16675 (WP_237702814.1, 562 aa)
  a quinone + succinate = fumarate + a quinol
- SdhB/FrdB, Succinate dehydrogenase, Fe-S protein subunit (COG0479; EC 1.3.5.1): FSYMDG_RS04870 (WP_013872477.1, 254 aa), FSYMDG_RS06975 (WP_013872864.1, 252 aa)
  a quinone + succinate = fumarate + a quinol
- FumC, Fumarase hydratase, class II (COG0114; EC 4.2.1.2): FSYMDG_RS03930 (WP_013872292.1, 463 aa)
  (S)-malate = fumarate + H2O
- Mdh, Malate dehydrogenase (COG0039; EC 1.1.1.37): FSYMDG_RS19125 (WP_013875039.1, 310 aa)
  (S)-malate + NAD(+) = oxaloacetate + NADH + H(+)
Not found in this genome: AcnB (COG1049), Icd (COG0538), TtdA (COG1951), FumA (COG1838), AllD (COG2055)

Pathway or system: TCA cycle.
